Organism: Oscillatoria nigro-viridis PCC 7112, genome GCF_000317475.1 (Cyanobacteriota); 12 of 21 orthologous groups of one pathway present.

- SUI1, Translation initiation factor 1 (eIF-1/SUI1) (COG0023): OSC7112_RS17150 (WP_015177087.1, 122 aa)
- TufA, Translation elongation factor EF-Tu, a GTPase (COG0050): OSC7112_RS00315 (WP_015174047.1, 409 aa), OSC7112_RS02070 (WP_015174343.1, 409 aa)
- Pth, Peptidyl-tRNA hydrolase (COG0193; EC 3.1.1.29): OSC7112_RS11205 (WP_015176009.1, 220 aa)
- PrfA, Protein chain release factor RF1 (COG0216): OSC7112_RS26220 (WP_015178727.1, 364 aa), OSC7112_RS40985 (WP_223300877.1, 139 aa)
- Efp, Translation elongation factor P (EF-P)/translation initiation factor 5A (eIF-5A) (COG0231): OSC7112_RS06825 (WP_041622404.1, 185 aa)
- Tsf, Translation elongation factor EF-Ts (COG0264): OSC7112_RS22335 (WP_015178030.1, 219 aa)
- InfC, Translation initiation factor IF-3 (COG0290): OSC7112_RS12000 (WP_006635262.1, 178 aa)
- FusA, Translation elongation factor EF-G, a GTPase (COG0480): OSC7112_RS00320 (WP_015174048.1, 690 aa), OSC7112_RS05635 (WP_015174997.1, 688 aa), OSC7112_RS22320 (WP_190274252.1, 694 aa)
- InfB, Translation initiation factor IF-2, a GTPase (COG0532): OSC7112_RS27685 (WP_015178991.1, 1054 aa)
- PrfB, Protein chain release factor PrfB (COG1186): OSC7112_RS12815 (WP_015176289.1, 137 aa), OSC7112_RS14060 (WP_150111541.1, 377 aa)
- eRF1, Peptide chain release factor 1 (eRF1) (COG1503): OSC7112_RS01400 (WP_015174243.1, 387 aa)
- PrfC, Peptide chain release factor RF-3 (COG4108): OSC7112_RS18740 (WP_015177373.1, 542 aa)
Not found in this genome: InfA (COG0361), SUI2 (COG1093), GCD2 (COG1184), GCD7 (COG1601), TIF6 (COG1976), EFB1 (COG2092), SelB (COG3276), TEF1 (COG5256), GCD11 (COG5257)

Pathway or system: Translation factors.
